pyrimidine deoxyribonucleotide phosphorylation in Hypericibacter adhaerens
Subsystem of Hypericibacter-adhaerens (paromita98/RECONSTRUCTION-OF-GENOME-SCALE-METABOLIC-MODEL), a genome-scale metabolic model of Hypericibacter adhaerens. It holds 15 reactions and 1 gene.

reaction | equation | compartment | EC | gene rule | PMID
rxn00107_c0: ATP:2'-deoxy-5-hydroxymethylcytidine-5'-diphosphate phosphotransferase | ATP + 2'-Deoxy-5-hydroxymethylcytidine-5'-diphosphate ⇌ ADP + 2'-Deoxy-5-hydroxymethylcytidine-5'-triphosphate | cytosol | 2.7.4.6 | NZ_CP042582_1_3481555_3481136 | -
rxn00117_c0: ATP:UDP phosphotransferase | ATP + UDP ⇌ ADP + UTP | cytosol | 2.7.4.6 | NZ_CP042582_1_3481555_3481136 | -
rxn00237_c0: ATP:GDP phosphotransferase | ATP + GDP ⇌ ADP + GTP | cytosol | 2.7.4.6 | NZ_CP042582_1_3481555_3481136 | -
rxn00238_c0: ATP:nucleoside-diphosphate phosphotransferase | ATP + NDP ⇌ ADP + NTP | cytosol | 2.7.4.6 | NZ_CP042582_1_3481555_3481136 | -
rxn00409_c0: ATP:CDP phosphotransferase | ATP + CDP ⇌ ADP + CTP | cytosol | 2.7.4.6 | NZ_CP042582_1_3481555_3481136 | -
rxn00515_c0: ATP:IDP phosphotransferase | ATP + IDP ⇌ ADP + ITP | cytosol | 2.7.4.6 | NZ_CP042582_1_3481555_3481136 | -
rxn00839_c0: ATP:dADP phosphotransferase | ATP + dADP ⇌ ADP + dATP | cytosol | 2.7.4.6 | NZ_CP042582_1_3481555_3481136 | -
rxn01353_c0: ATP:dGDP phosphotransferase | ATP + dGDP ⇌ ADP + dGTP | cytosol | 2.7.4.6 | NZ_CP042582_1_3481555_3481136 | -
rxn01513_c0: ATP:dTMP phosphotransferase | H+ + ATP + dTMP ⇌ ADP + dTDP | cytosol | 2.7.4.12, 2.7.4.13, 2.7.4.9 | - | -
rxn01512_c0: ATP:dTDP phosphotransferase | ATP + dTDP ⇌ ADP + TTP | cytosol | 2.7.4.6 | NZ_CP042582_1_3481555_3481136 | -
rxn01517_c0: ATP:dUMP phosphotransferase | H+ + ATP + dUMP ⇌ ADP + dUDP | cytosol | 2.7.4.12, 2.7.4.13, 2.7.4.9 | - | -
rxn01678_c0: ATP:dUDP phosphotransferase | ATP + dUDP ⇌ ADP + dUTP | cytosol | 2.7.4.6 | NZ_CP042582_1_3481555_3481136 | -
rxn01673_c0: ATP:dCDP phosphotransferase | ATP + dCDP ⇌ ADP + dCTP | cytosol | 2.7.4.6 | NZ_CP042582_1_3481555_3481136 | -
rxn02517_c0: ATP:dIDP phosphotransferase | ATP + dIDP ⇌ ADP + dITP | cytosol | 2.7.4.6 | NZ_CP042582_1_3481555_3481136 | -
rxn06630_c0: ATP:deoxynucleoside-phosphate phosphotransferase | ATP + Deoxynucleoside phosphate ⇌ ADP + Deoxynucleoside diphosphate | cytosol | 2.7.4.25, 2.7.4.14, 2.7.4.13 | - | -